Organism: Ananas comosus
Source: MapMan bin assignment (PLAZA 5.0)

Amylase activities (8):
Aco009314, Aco030337, LOC109714131, LOC109723946, LOC109714366, Aco002698, LOC109717710, LOC109714709

Activities (2):
Aco001248, Aco021562

Plastidial glucanotransferase (1):
LOC109713748

Plastidial alpha-glucan phosphorylase (1):
LOC109714886

MapMan bin: Carbohydrate metabolism > starch metabolism > degradation > hydrolysis and phosphorolysis
Identifier: 3.2.3.3
Parent bin: Carbohydrate metabolism > starch metabolism > degradation
Child terms with annotated genes: Carbohydrate metabolism > starch metabolism > degradation > hydrolysis and phosphorolysis > amylase activities (8); Carbohydrate metabolism > starch metabolism > degradation > hydrolysis and phosphorolysis > starch-debranching activities (2); Carbohydrate metabolism > starch metabolism > degradation > hydrolysis and phosphorolysis > plastidial glucanotransferase (DPE1) (1); Carbohydrate metabolism > starch metabolism > degradation > hydrolysis and phosphorolysis > plastidial alpha-glucan phosphorylase (1)
